Organism: Brumicola nitratireducens FR1064. Proteins placed by automatic annotation (unreviewed entries).

Sub-pathway: L-tryptophan from chorismate
Step 1 of 5: anthranilate synthase (EC 4.1.3.27). Genes: trpE (GNIT_1437, G4QL85)
  chorismate + L-glutamine = anthranilate + pyruvate + L-glutamate + H(+) [RHEA:21732]
Step 2 of 5: anthranilate phosphoribosyltransferase (EC 2.4.2.18). Genes: trpD (GNIT_1435, G4QL83)
  N-(5-phospho-beta-D-ribosyl)anthranilate + diphosphate = 5-phospho-alpha-D-ribose 1-diphosphate + anthranilate [RHEA:11768]
Step 4 of 5: indole-3-glycerol-phosphate synthase (EC 4.1.1.48); phosphoribosylanthranilate isomerase (EC 5.3.1.24). Genes: trpCF (GNIT_1434, G4QL82)
  1-(2-carboxyphenylamino)-1-deoxy-D-ribulose 5-phosphate + H(+) = (1S,2R)-1-C-(indol-3-yl)glycerol 3-phosphate + CO2 + H2O [RHEA:23476]
  N-(5-phospho-beta-D-ribosyl)anthranilate = 1-(2-carboxyphenylamino)-1-deoxy-D-ribulose 5-phosphate [RHEA:21540]
Step 5 of 5: tryptophan synthase (EC 4.2.1.20). Genes: trpA (GNIT_1432, G4QL80), trpB (GNIT_1433, G4QL81)
  (1S,2R)-1-C-(indol-3-yl)glycerol 3-phosphate + L-serine = D-glyceraldehyde 3-phosphate + L-tryptophan + H2O [RHEA:10532]

Pathway: L-tryptophan biosynthesis (amino-acid biosynthesis) in Brumicola nitratireducens FR1064.
